AGORA2 Clostridium celatum DSM 1785: Peptide metabolism
Organism: Clostridium celatum DSM 1785
18 reactions and 7 genes.

- L-alanyl-L-aspartate + H2O ⇌ L-alanine + L-aspartate in the cytosol. Hydrolysis of L-alanyl-L-aspartate (EC 3.4.11.23), encoded by ((g.32222.CDS.762 or g.32222.CDS.1194 or g.32222.CDS.1392)) or ((g.32222.CDS.1729)) or ((g.32222.CDS.3069 or g.32222.CDS.3195)) or ((g.32222.CDS.254)).
- L-alanyl-L-glutamine + H2O ⇌ L-alanine + L-glutamine in the cytosol. Hydrolysis of L-alanyl-L-glutamine (EC 3.4.11.23), encoded by ((g.32222.CDS.762 or g.32222.CDS.1194 or g.32222.CDS.1392)) or ((g.32222.CDS.1729)) or ((g.32222.CDS.3069 or g.32222.CDS.3195)) or ((g.32222.CDS.254)).
- L-alanyl-L-glutamate + H2O ⇌ L-alanine + L-glutamate in the cytosol. Hydrolysis of L-alanyl-L-glutamate (EC 3.4.11.23), encoded by ((g.32222.CDS.1392 or g.32222.CDS.762 or g.32222.CDS.1194)) or ((g.32222.CDS.1729)) or ((g.32222.CDS.3069 or g.32222.CDS.3195)) or ((g.32222.CDS.254)).
- L-alanylglycine + H2O ⇌ L-alanine + Glycine in the cytosol. Hydrolysis of L-alanylglycine (EC 3.4.11.23), encoded by ((g.32222.CDS.1392 or g.32222.CDS.762 or g.32222.CDS.1194)) or ((g.32222.CDS.1729)) or ((g.32222.CDS.3195 or g.32222.CDS.3069)) or ((g.32222.CDS.254)).
- L-alanyl-L-histidine + H2O ⇌ L-alanine + L-histidine in the cytosol. Hydrolysis of L-alanyl-L-histidine (EC 3.4.11.23), encoded by ((g.32222.CDS.1194 or g.32222.CDS.762 or g.32222.CDS.1392)) or ((g.32222.CDS.1729)) or ((g.32222.CDS.3069 or g.32222.CDS.3195)) or ((g.32222.CDS.254)).
- L-alanyl-L-leucine + H2O ⇌ L-alanine + L-leucine in the cytosol. Hydrolysis of L-alanyl-L-leucine (EC 3.4.11.23), encoded by ((g.32222.CDS.1194 or g.32222.CDS.762 or g.32222.CDS.1392)) or ((g.32222.CDS.1729)) or ((g.32222.CDS.3069 or g.32222.CDS.3195)) or ((g.32222.CDS.254)).
- L-alanyl-L-threonine + H2O ⇌ L-alanine + L-threonine in the cytosol. Hydrolysis of L-alanyl-L-threonine (EC 3.4.11.23), encoded by ((g.32222.CDS.1194 or g.32222.CDS.762 or g.32222.CDS.1392)) or ((g.32222.CDS.1729)) or ((g.32222.CDS.3195 or g.32222.CDS.3069)) or ((g.32222.CDS.254)).
- H2O + L-methionyl-L-alanine ⇌ L-alanine + L-methionine in the cytosol. Hydrolysis of L-methionyl-L-alanine (EC 3.4.11.23), encoded by ((g.32222.CDS.1194 or g.32222.CDS.762 or g.32222.CDS.1392)) or ((g.32222.CDS.1729)) or ((g.32222.CDS.3069 or g.32222.CDS.3195)) or ((g.32222.CDS.254)).
- Glycyl-L-methionine + H2O ⇌ Glycine + L-methionine in the cytosol. Hydrolysis of Glycyl-L-methionine (EC 3.4.11.23), encoded by ((g.32222.CDS.1392 or g.32222.CDS.762 or g.32222.CDS.1194)) or ((g.32222.CDS.1729)) or ((g.32222.CDS.3069 or g.32222.CDS.3195)) or ((g.32222.CDS.254)).
- Glycyl-L-asparagine + H2O ⇌ L-asparagine + Glycine in the cytosol. Hydrolysis of Glycyl-L-asparagine (EC 3.4.11.23), encoded by ((g.32222.CDS.1392 or g.32222.CDS.1194 or g.32222.CDS.762)) or ((g.32222.CDS.1729)) or ((g.32222.CDS.3069 or g.32222.CDS.3195)) or ((g.32222.CDS.254)).
- Glycyl-L-aspartate + H2O ⇌ L-aspartate + Glycine in the cytosol. Hydrolysis of Glycyl-L-aspartate (EC 3.4.11.23), encoded by ((g.32222.CDS.1392 or g.32222.CDS.1194 or g.32222.CDS.762)) or ((g.32222.CDS.1729)) or ((g.32222.CDS.3195 or g.32222.CDS.3069)) or ((g.32222.CDS.254)).
- Glycyl-L-glutamine + H2O ⇌ L-glutamine + Glycine in the cytosol. Hydrolysis of Glycyl-L-glutamine (EC 3.4.11.23), encoded by ((g.32222.CDS.1392 or g.32222.CDS.762 or g.32222.CDS.1194)) or ((g.32222.CDS.1729)) or ((g.32222.CDS.3195 or g.32222.CDS.3069)) or ((g.32222.CDS.254)).
- Glycyl-L-glutamate + H2O ⇌ L-glutamate + Glycine in the cytosol. Hydrolysis of Glycyl-L-glutamate (EC 3.4.11.23), encoded by ((g.32222.CDS.1392 or g.32222.CDS.1194 or g.32222.CDS.762)) or ((g.32222.CDS.1729)) or ((g.32222.CDS.3069 or g.32222.CDS.3195)) or ((g.32222.CDS.254)).
- Glycylleucine + H2O ⇌ Glycine + L-leucine in the cytosol. Hydrolysis of Glycylleucine (EC 3.4.11.2), encoded by ((g.32222.CDS.1194 or g.32222.CDS.762 or g.32222.CDS.1392)) or ((g.32222.CDS.1729)) or ((g.32222.CDS.3195 or g.32222.CDS.3069)) or ((g.32222.CDS.254)).
- Glycylphenylalanine + H2O ⇌ Glycine + L-phenylalanine in the cytosol. Hydrolysis of Glycylphenylalanine (EC 3.4.11.2), encoded by ((g.32222.CDS.1194 or g.32222.CDS.762 or g.32222.CDS.1392)) or ((g.32222.CDS.1729)) or ((g.32222.CDS.3195 or g.32222.CDS.3069)) or ((g.32222.CDS.254)).
- Glycylproline + H2O ⇌ Glycine + L-proline in the cytosol. Hydrolysis of Prolylglycine (EC 3.4.13.18), encoded by ((g.32222.CDS.1392 or g.32222.CDS.762 or g.32222.CDS.1194)) or ((g.32222.CDS.1729)) or ((g.32222.CDS.3069 or g.32222.CDS.3195)) or ((g.32222.CDS.254)).
- Glycyl-L-tyrosine + H2O ⇌ Glycine + L-tyrosine in the cytosol. Hydrolysis of Glycyl-L-tyrosine (EC 3.4.11.23), encoded by ((g.32222.CDS.1392 or g.32222.CDS.1194 or g.32222.CDS.762)) or ((g.32222.CDS.1729)) or ((g.32222.CDS.3069 or g.32222.CDS.3195)) or ((g.32222.CDS.254)).
- Gly-Cys + H2O → L-cysteine + Glycine in the cytosol. Gly-Cys aminopeptidase, encoded by ((g.32222.CDS.1194 or g.32222.CDS.762 or g.32222.CDS.1392)) or ((g.32222.CDS.1729)) or ((g.32222.CDS.3195 or g.32222.CDS.3069)) or ((g.32222.CDS.254)).

Genes: g.32222.CDS.762, g.32222.CDS.1194, g.32222.CDS.1392, g.32222.CDS.1729, g.32222.CDS.3069, g.32222.CDS.3195, g.32222.CDS.254